Organism: Sulfuriferula multivorans. Proteins placed by automatic annotation (unreviewed entries).

Member: thymidylate synthase (EC 2.1.1.45). Genes: thyA (SFMTTN_0510, A0A401JAR1)
  dUMP + (6R)-5,10-methylene-5,6,7,8-tetrahydrofolate = 7,8-dihydrofolate + dTMP [RHEA:12104]

Pathway: dTTP biosynthesis (pyrimidine metabolism) in Sulfuriferula multivorans.
